Organism: Cyanoderma ruficeps. Proteins placed by automatic annotation (unreviewed entries).

Member: diacylglycerol kinase (ATP) (EC 2.7.1.107). Genes: ENSCRFG00000011734.1 (A0A8C3XF48)
  a 1,2-diacyl-sn-glycerol + ATP = a 1,2-diacyl-sn-glycero-3-phosphate + ADP + H(+) [RHEA:10272]
  1,2-di-(9Z-octadecenoyl)-sn-glycerol + ATP = 1,2-di-(9Z-octadecenoyl)-sn-glycero-3-phosphate + ADP + H(+) [RHEA:40327]
Member: diacylglycerol kinase (ATP) (EC 2.7.1.107). Genes: ENSCRFG00000004940.1 (A0A8C3QHH3)
  a 1,2-diacyl-sn-glycerol + ATP = a 1,2-diacyl-sn-glycero-3-phosphate + ADP + H(+) [RHEA:10272]
  1,2-di-(9Z-octadecenoyl)-sn-glycerol + ATP = 1,2-di-(9Z-octadecenoyl)-sn-glycero-3-phosphate + ADP + H(+) [RHEA:40327]
  1-octadecanoyl-2-(5Z,8Z,11Z,14Z-eicosatetraenoyl)-sn-glycerol + ATP = 1-octadecanoyl-2-(5Z,8Z,11Z,14Z-eicosatetraenoyl)-sn-glycero-3-phosphate + ADP + H(+) [RHEA:40323]
Member: diacylglycerol kinase (ATP) (EC 2.7.1.107). Genes: ENSCRFG00000015127.1 (A0A8C3RHN6)
  a 1,2-diacyl-sn-glycerol + ATP = a 1,2-diacyl-sn-glycero-3-phosphate + ADP + H(+) [RHEA:10272]
  1,2-di-(9Z-octadecenoyl)-sn-glycerol + ATP = 1,2-di-(9Z-octadecenoyl)-sn-glycero-3-phosphate + ADP + H(+) [RHEA:40327]
  1-octadecanoyl-2-(5Z,8Z,11Z,14Z-eicosatetraenoyl)-sn-glycerol + ATP = 1-octadecanoyl-2-(5Z,8Z,11Z,14Z-eicosatetraenoyl)-sn-glycero-3-phosphate + ADP + H(+) [RHEA:40323]
  1,2-didecanoyl-sn-glycerol + ATP = 1,2-didecanoyl-sn-glycero-3-phosphate + ADP + H(+) [RHEA:43428]
Member: diacylglycerol kinase (ATP) (EC 2.7.1.107); alkylglycerol kinase (EC 2.7.1.93). Genes: ENSCRFG00000007235.1 (A0A8C3QPD6)
  a 1,2-diacyl-sn-glycerol + ATP = a 1,2-diacyl-sn-glycero-3-phosphate + ADP + H(+) [RHEA:10272]
  1,2-di-(9Z-octadecenoyl)-sn-glycerol + ATP = 1,2-di-(9Z-octadecenoyl)-sn-glycero-3-phosphate + ADP + H(+) [RHEA:40327]
  1-octadecanoyl-2-(5Z,8Z,11Z,14Z-eicosatetraenoyl)-sn-glycerol + ATP = 1-octadecanoyl-2-(5Z,8Z,11Z,14Z-eicosatetraenoyl)-sn-glycero-3-phosphate + ADP + H(+) [RHEA:40323]
  1,2-didecanoyl-sn-glycerol + ATP = 1,2-didecanoyl-sn-glycero-3-phosphate + ADP + H(+) [RHEA:43428]
  1-O-hexadecyl-sn-glycerol + ATP = 1-O-hexadecyl-sn-glycero-3-phosphate + ADP + H(+) [RHEA:41672]
  1-O-hexadecyl-2-acetyl-sn-glycerol + ATP = 1-O-hexadecyl-2-acetyl-sn-glycero-3-phosphate + ADP + H(+) [RHEA:41676]
  1-O-alkyl-2-acyl-sn-glycerol + ATP = 1-O-alkyl-2-acyl-sn-glycero-3-phosphate + ADP + H(+) [RHEA:44072]
  a 1-O-alkyl-sn-glycerol + ATP = a 1-O-alkyl-sn-glycero-3-phosphate + ADP + H(+) [RHEA:16937]
  1-O-hexadecyl-2-(9Z-octadecenoyl)-sn-glycerol + ATP = 1-O-hexadecyl-2-(9Z-octadecenoyl)-sn-glycero-3-phosphate + ADP + H(+) [RHEA:40407]
  1-O-hexadecyl-2-(5Z,8Z,11Z,14Z-eicosatetraenoyl)-sn-glycerol + ATP = 1-O-hexadecyl-2-(5Z,8Z,11Z,14Z-eicosatetraenoyl)-sn-glycero-3-phosphate + ADP + H(+) [RHEA:40403]
  1-hexadecanoyl-2-(9Z-octadecenoyl)-sn-glycerol + ATP = 1-hexadecanoyl-2-(9Z-octadecenoyl)-sn-glycero-3-phosphate + ADP + H(+) [RHEA:43416]
  1-eicosanoyl-2-(5Z,8Z,11Z,14Z)-eicosatetraenoyl-sn-glycerol + ATP = 1-eicosanoyl-2-(5Z,8Z,11Z,14Z)-eicosatetraenoyl-sn-glycero-3-phosphate + ADP + H(+) [RHEA:40331]
  1,2-di-(5Z,8Z,11Z,14Z)-eicosatetraenoyl-sn-glycerol + ATP = 1,2-di-(5Z,8Z,11Z,14Z)-eicosatetraenoyl-sn-glycero-3-phosphate + ADP + H(+) [RHEA:40351]
  1-hexadecanoyl-2-(5Z,8Z,11Z,14Z-eicosatetraenoyl)-sn-glycerol + ATP = 1-hexadecanoyl-2-(5Z,8Z,11Z,14Z-eicosatetraenoyl)-sn-glycero-3-phosphate + ADP + H(+) [RHEA:40335]
  1-(9Z-octadecenoyl)-2-hexadecanoyl-sn-glycerol + ATP = 1-(9Z)-octadecenoyl-2-hexadecanoyl-sn-glycero-3-phosphate + ADP + H(+) [RHEA:43420]
  1-octadecanoyl-2-(9Z-octadecenoyl)-sn-glycerol + ATP = 1-octadecanoyl-2-(9Z-octadecenoyl)-sn-glycero-3-phosphate + ADP + H(+) [RHEA:43424]
  1-octadecanoyl-2-(4Z,7Z,10Z,13Z,16Z,19Z-docosahexaenoyl)-sn-glycerol + ATP = 1-octadecanoyl-2-(4Z,7Z,10Z,13Z,16Z,19Z-docosahexaenoyl)-sn-glycero-3-phosphate + ADP + H(+) [RHEA:40359]
  1,2-ditetradecanoyl-sn-glycerol + ATP = 1,2-ditetradecanoyl-sn-glycero-3-phosphate + ADP + H(+) [RHEA:43444]
Member: diacylglycerol kinase (ATP) (EC 2.7.1.107); alkylglycerol kinase (EC 2.7.1.93). Genes: ENSCRFG00000007235.1 (A0A8C3QPB7)
  a 1,2-diacyl-sn-glycerol + ATP = a 1,2-diacyl-sn-glycero-3-phosphate + ADP + H(+) [RHEA:10272]
  1,2-di-(9Z-octadecenoyl)-sn-glycerol + ATP = 1,2-di-(9Z-octadecenoyl)-sn-glycero-3-phosphate + ADP + H(+) [RHEA:40327]
  1-octadecanoyl-2-(5Z,8Z,11Z,14Z-eicosatetraenoyl)-sn-glycerol + ATP = 1-octadecanoyl-2-(5Z,8Z,11Z,14Z-eicosatetraenoyl)-sn-glycero-3-phosphate + ADP + H(+) [RHEA:40323]
  1,2-didecanoyl-sn-glycerol + ATP = 1,2-didecanoyl-sn-glycero-3-phosphate + ADP + H(+) [RHEA:43428]
  1-O-hexadecyl-2-acetyl-sn-glycerol + ATP = 1-O-hexadecyl-2-acetyl-sn-glycero-3-phosphate + ADP + H(+) [RHEA:41676]
  1-O-hexadecyl-sn-glycerol + ATP = 1-O-hexadecyl-sn-glycero-3-phosphate + ADP + H(+) [RHEA:41672]
  a 1-O-alkyl-sn-glycerol + ATP = a 1-O-alkyl-sn-glycero-3-phosphate + ADP + H(+) [RHEA:16937]
  1-O-alkyl-2-acyl-sn-glycerol + ATP = 1-O-alkyl-2-acyl-sn-glycero-3-phosphate + ADP + H(+) [RHEA:44072]
  1-O-hexadecyl-2-(9Z-octadecenoyl)-sn-glycerol + ATP = 1-O-hexadecyl-2-(9Z-octadecenoyl)-sn-glycero-3-phosphate + ADP + H(+) [RHEA:40407]
  1-O-hexadecyl-2-(5Z,8Z,11Z,14Z-eicosatetraenoyl)-sn-glycerol + ATP = 1-O-hexadecyl-2-(5Z,8Z,11Z,14Z-eicosatetraenoyl)-sn-glycero-3-phosphate + ADP + H(+) [RHEA:40403]
  1-hexadecanoyl-2-(9Z-octadecenoyl)-sn-glycerol + ATP = 1-hexadecanoyl-2-(9Z-octadecenoyl)-sn-glycero-3-phosphate + ADP + H(+) [RHEA:43416]
  1-eicosanoyl-2-(5Z,8Z,11Z,14Z)-eicosatetraenoyl-sn-glycerol + ATP = 1-eicosanoyl-2-(5Z,8Z,11Z,14Z)-eicosatetraenoyl-sn-glycero-3-phosphate + ADP + H(+) [RHEA:40331]
  1,2-di-(5Z,8Z,11Z,14Z)-eicosatetraenoyl-sn-glycerol + ATP = 1,2-di-(5Z,8Z,11Z,14Z)-eicosatetraenoyl-sn-glycero-3-phosphate + ADP + H(+) [RHEA:40351]
  1-hexadecanoyl-2-(5Z,8Z,11Z,14Z-eicosatetraenoyl)-sn-glycerol + ATP = 1-hexadecanoyl-2-(5Z,8Z,11Z,14Z-eicosatetraenoyl)-sn-glycero-3-phosphate + ADP + H(+) [RHEA:40335]
  1-(9Z-octadecenoyl)-2-hexadecanoyl-sn-glycerol + ATP = 1-(9Z)-octadecenoyl-2-hexadecanoyl-sn-glycero-3-phosphate + ADP + H(+) [RHEA:43420]
  1-octadecanoyl-2-(9Z-octadecenoyl)-sn-glycerol + ATP = 1-octadecanoyl-2-(9Z-octadecenoyl)-sn-glycero-3-phosphate + ADP + H(+) [RHEA:43424]
  1,2-ditetradecanoyl-sn-glycerol + ATP = 1,2-ditetradecanoyl-sn-glycero-3-phosphate + ADP + H(+) [RHEA:43444]
  1-octadecanoyl-2-(4Z,7Z,10Z,13Z,16Z,19Z-docosahexaenoyl)-sn-glycerol + ATP = 1-octadecanoyl-2-(4Z,7Z,10Z,13Z,16Z,19Z-docosahexaenoyl)-sn-glycero-3-phosphate + ADP + H(+) [RHEA:40359]
Member: diacylglycerol kinase (ATP) (EC 2.7.1.107); alkylglycerol kinase (EC 2.7.1.93). Genes: ENSCRFG00000007235.1 (A0A8C3QPU2)
  a 1,2-diacyl-sn-glycerol + ATP = a 1,2-diacyl-sn-glycero-3-phosphate + ADP + H(+) [RHEA:10272]
  1,2-di-(9Z-octadecenoyl)-sn-glycerol + ATP = 1,2-di-(9Z-octadecenoyl)-sn-glycero-3-phosphate + ADP + H(+) [RHEA:40327]
  1-octadecanoyl-2-(5Z,8Z,11Z,14Z-eicosatetraenoyl)-sn-glycerol + ATP = 1-octadecanoyl-2-(5Z,8Z,11Z,14Z-eicosatetraenoyl)-sn-glycero-3-phosphate + ADP + H(+) [RHEA:40323]
  1,2-didecanoyl-sn-glycerol + ATP = 1,2-didecanoyl-sn-glycero-3-phosphate + ADP + H(+) [RHEA:43428]
  1-O-alkyl-2-acyl-sn-glycerol + ATP = 1-O-alkyl-2-acyl-sn-glycero-3-phosphate + ADP + H(+) [RHEA:44072]
  a 1-O-alkyl-sn-glycerol + ATP = a 1-O-alkyl-sn-glycero-3-phosphate + ADP + H(+) [RHEA:16937]
  1-O-hexadecyl-2-acetyl-sn-glycerol + ATP = 1-O-hexadecyl-2-acetyl-sn-glycero-3-phosphate + ADP + H(+) [RHEA:41676]
  1-O-hexadecyl-sn-glycerol + ATP = 1-O-hexadecyl-sn-glycero-3-phosphate + ADP + H(+) [RHEA:41672]
  1-O-hexadecyl-2-(5Z,8Z,11Z,14Z-eicosatetraenoyl)-sn-glycerol + ATP = 1-O-hexadecyl-2-(5Z,8Z,11Z,14Z-eicosatetraenoyl)-sn-glycero-3-phosphate + ADP + H(+) [RHEA:40403]
  1-hexadecanoyl-2-(9Z-octadecenoyl)-sn-glycerol + ATP = 1-hexadecanoyl-2-(9Z-octadecenoyl)-sn-glycero-3-phosphate + ADP + H(+) [RHEA:43416]
  1-O-hexadecyl-2-(9Z-octadecenoyl)-sn-glycerol + ATP = 1-O-hexadecyl-2-(9Z-octadecenoyl)-sn-glycero-3-phosphate + ADP + H(+) [RHEA:40407]
  1-hexadecanoyl-2-(5Z,8Z,11Z,14Z-eicosatetraenoyl)-sn-glycerol + ATP = 1-hexadecanoyl-2-(5Z,8Z,11Z,14Z-eicosatetraenoyl)-sn-glycero-3-phosphate + ADP + H(+) [RHEA:40335]
  1-eicosanoyl-2-(5Z,8Z,11Z,14Z)-eicosatetraenoyl-sn-glycerol + ATP = 1-eicosanoyl-2-(5Z,8Z,11Z,14Z)-eicosatetraenoyl-sn-glycero-3-phosphate + ADP + H(+) [RHEA:40331]
  1,2-di-(5Z,8Z,11Z,14Z)-eicosatetraenoyl-sn-glycerol + ATP = 1,2-di-(5Z,8Z,11Z,14Z)-eicosatetraenoyl-sn-glycero-3-phosphate + ADP + H(+) [RHEA:40351]
  1-octadecanoyl-2-(9Z-octadecenoyl)-sn-glycerol + ATP = 1-octadecanoyl-2-(9Z-octadecenoyl)-sn-glycero-3-phosphate + ADP + H(+) [RHEA:43424]
  1-octadecanoyl-2-(4Z,7Z,10Z,13Z,16Z,19Z-docosahexaenoyl)-sn-glycerol + ATP = 1-octadecanoyl-2-(4Z,7Z,10Z,13Z,16Z,19Z-docosahexaenoyl)-sn-glycero-3-phosphate + ADP + H(+) [RHEA:40359]
  1-(9Z-octadecenoyl)-2-hexadecanoyl-sn-glycerol + ATP = 1-(9Z)-octadecenoyl-2-hexadecanoyl-sn-glycero-3-phosphate + ADP + H(+) [RHEA:43420]
  1,2-ditetradecanoyl-sn-glycerol + ATP = 1,2-ditetradecanoyl-sn-glycero-3-phosphate + ADP + H(+) [RHEA:43444]
Member: diacylglycerol kinase (ATP) (EC 2.7.1.107). Genes: ENSCRFG00000009460.1 (A0A8C3QX93)
  a 1,2-diacyl-sn-glycerol + ATP = a 1,2-diacyl-sn-glycero-3-phosphate + ADP + H(+) [RHEA:10272]
  1,2-di-(9Z-octadecenoyl)-sn-glycerol + ATP = 1,2-di-(9Z-octadecenoyl)-sn-glycero-3-phosphate + ADP + H(+) [RHEA:40327]
  1-octadecanoyl-2-(9Z,12Z)-octadecadienoyl-sn-glycerol + ATP = 1-octadecanoyl-2-(9Z,12Z-octadecadienoyl)-sn-glycero-3-phosphate + ADP + H(+) [RHEA:40339]
  1-eicosanoyl-2-(5Z,8Z,11Z,14Z)-eicosatetraenoyl-sn-glycerol + ATP = 1-eicosanoyl-2-(5Z,8Z,11Z,14Z)-eicosatetraenoyl-sn-glycero-3-phosphate + ADP + H(+) [RHEA:40331]
  1,2-di-(5Z,8Z,11Z,14Z)-eicosatetraenoyl-sn-glycerol + ATP = 1,2-di-(5Z,8Z,11Z,14Z)-eicosatetraenoyl-sn-glycero-3-phosphate + ADP + H(+) [RHEA:40351]
  1-hexadecanoyl-2-(5Z,8Z,11Z,14Z-eicosatetraenoyl)-sn-glycerol + ATP = 1-hexadecanoyl-2-(5Z,8Z,11Z,14Z-eicosatetraenoyl)-sn-glycero-3-phosphate + ADP + H(+) [RHEA:40335]
  1,2-di-(9Z,12Z-octadecadienoyl)-sn-glycerol + ATP = 1,2-di-(9Z,12Z-octadecadienoyl)-sn-glycero-3-phosphate + ADP + H(+) [RHEA:40355]
Member: diacylglycerol kinase (ATP) (EC 2.7.1.107); ceramide kinase (EC 2.7.1.138); acylglycerol kinase (EC 2.7.1.94). Genes: ENSCRFG00000004853.1 (A0A8C3P315)
  a 1,2-diacyl-sn-glycerol + ATP = a 1,2-diacyl-sn-glycero-3-phosphate + ADP + H(+) [RHEA:10272]
  1,2-di-(9Z-octadecenoyl)-sn-glycerol + ATP = 1,2-di-(9Z-octadecenoyl)-sn-glycero-3-phosphate + ADP + H(+) [RHEA:40327]
  1-hexadecanoyl-sn-glycerol + ATP = 1-hexadecanoyl-sn-glycero-3-phosphate + ADP + H(+) [RHEA:43308]
  N-(hexanoyl)sphing-4-enine + ATP = N-hexanoylsphing-4-enine 1-phosphate + ADP + H(+) [RHEA:43312]
  2-(5Z,8Z,11Z,14Z-eicosatetraenoyl)-glycerol + ATP = 2-(5Z,8Z,11Z,14Z-eicosatetraenoyl)-sn-glycero-3-phosphate + ADP + H(+) [RHEA:43316]
  1-(9Z-octadecenoyl)-sn-glycerol + ATP = 1-(9Z-octadecenoyl)-sn-glycero-3-phosphate + ADP + H(+) [RHEA:41079]
  an N-acylsphing-4-enine + ATP = an N-acylsphing-4-enine 1-phosphate + ADP + H(+) [RHEA:17929]
  a monoacylglycerol + ATP = a monoacyl-sn-glycero-3-phosphate + ADP + H(+) [RHEA:19293]
  a 1-acyl-sn-glycerol + ATP = a 1-acyl-sn-glycero-3-phosphate + ADP + H(+) [RHEA:33747]
  1-(5Z,8Z,11Z,14Z-eicosatetraenoyl)-sn-glycerol + ATP = 1-(5Z,8Z,11Z,14Z-eicosatetraenoyl)-sn-glycero-3-phosphate + ADP + H(+) [RHEA:43328]
  a 2-acylglycerol + ATP = a 2-acyl-sn-glycerol 3-phosphate + ADP + H(+) [RHEA:39847]
Member: diacylglycerol kinase (ATP) (EC 2.7.1.107). Genes: ENSCRFG00000000176.1 (A0A8C3NTK4), ENSCRFG00000008818.1 (A0A8C3QUU9), ENSCRFG00000011734.1 (A0A8C3R2W2), ENSCRFG00000011178.1 (A0A8C3XES0)
  1,2-di-(9Z-octadecenoyl)-sn-glycerol + ATP = 1,2-di-(9Z-octadecenoyl)-sn-glycero-3-phosphate + ADP + H(+) [RHEA:40327]
  a 1,2-diacyl-sn-glycerol + ATP = a 1,2-diacyl-sn-glycero-3-phosphate + ADP + H(+) [RHEA:10272]
Member: diacylglycerol kinase (ATP) (EC 2.7.1.107). Genes: ENSCRFG00000006599.1 (A0A8C3QMF9)
  1,2-di-(9Z-octadecenoyl)-sn-glycerol + ATP = 1,2-di-(9Z-octadecenoyl)-sn-glycero-3-phosphate + ADP + H(+) [RHEA:40327]
  a 1,2-diacyl-sn-glycerol + ATP = a 1,2-diacyl-sn-glycero-3-phosphate + ADP + H(+) [RHEA:10272]
  1-octadecanoyl-2-(5Z,8Z,11Z,14Z-eicosatetraenoyl)-sn-glycerol + ATP = 1-octadecanoyl-2-(5Z,8Z,11Z,14Z-eicosatetraenoyl)-sn-glycero-3-phosphate + ADP + H(+) [RHEA:40323]
  1,2-didecanoyl-sn-glycerol + ATP = 1,2-didecanoyl-sn-glycero-3-phosphate + ADP + H(+) [RHEA:43428]
Member: diacylglycerol kinase (ATP) (EC 2.7.1.107); alkylglycerol kinase (EC 2.7.1.93). Genes: ENSCRFG00000007235.1 (A0A8C3QP97)
  1,2-di-(9Z-octadecenoyl)-sn-glycerol + ATP = 1,2-di-(9Z-octadecenoyl)-sn-glycero-3-phosphate + ADP + H(+) [RHEA:40327]
  a 1,2-diacyl-sn-glycerol + ATP = a 1,2-diacyl-sn-glycero-3-phosphate + ADP + H(+) [RHEA:10272]
  1-octadecanoyl-2-(5Z,8Z,11Z,14Z-eicosatetraenoyl)-sn-glycerol + ATP = 1-octadecanoyl-2-(5Z,8Z,11Z,14Z-eicosatetraenoyl)-sn-glycero-3-phosphate + ADP + H(+) [RHEA:40323]
  1,2-didecanoyl-sn-glycerol + ATP = 1,2-didecanoyl-sn-glycero-3-phosphate + ADP + H(+) [RHEA:43428]
  1-O-alkyl-2-acyl-sn-glycerol + ATP = 1-O-alkyl-2-acyl-sn-glycero-3-phosphate + ADP + H(+) [RHEA:44072]
  1-O-hexadecyl-2-acetyl-sn-glycerol + ATP = 1-O-hexadecyl-2-acetyl-sn-glycero-3-phosphate + ADP + H(+) [RHEA:41676]
  a 1-O-alkyl-sn-glycerol + ATP = a 1-O-alkyl-sn-glycero-3-phosphate + ADP + H(+) [RHEA:16937]
  1-O-hexadecyl-sn-glycerol + ATP = 1-O-hexadecyl-sn-glycero-3-phosphate + ADP + H(+) [RHEA:41672]
  1-O-hexadecyl-2-(5Z,8Z,11Z,14Z-eicosatetraenoyl)-sn-glycerol + ATP = 1-O-hexadecyl-2-(5Z,8Z,11Z,14Z-eicosatetraenoyl)-sn-glycero-3-phosphate + ADP + H(+) [RHEA:40403]
  1-hexadecanoyl-2-(9Z-octadecenoyl)-sn-glycerol + ATP = 1-hexadecanoyl-2-(9Z-octadecenoyl)-sn-glycero-3-phosphate + ADP + H(+) [RHEA:43416]
  1-O-hexadecyl-2-(9Z-octadecenoyl)-sn-glycerol + ATP = 1-O-hexadecyl-2-(9Z-octadecenoyl)-sn-glycero-3-phosphate + ADP + H(+) [RHEA:40407]
  1-hexadecanoyl-2-(5Z,8Z,11Z,14Z-eicosatetraenoyl)-sn-glycerol + ATP = 1-hexadecanoyl-2-(5Z,8Z,11Z,14Z-eicosatetraenoyl)-sn-glycero-3-phosphate + ADP + H(+) [RHEA:40335]
  1-eicosanoyl-2-(5Z,8Z,11Z,14Z)-eicosatetraenoyl-sn-glycerol + ATP = 1-eicosanoyl-2-(5Z,8Z,11Z,14Z)-eicosatetraenoyl-sn-glycero-3-phosphate + ADP + H(+) [RHEA:40331]
  1,2-di-(5Z,8Z,11Z,14Z)-eicosatetraenoyl-sn-glycerol + ATP = 1,2-di-(5Z,8Z,11Z,14Z)-eicosatetraenoyl-sn-glycero-3-phosphate + ADP + H(+) [RHEA:40351]
  1-octadecanoyl-2-(9Z-octadecenoyl)-sn-glycerol + ATP = 1-octadecanoyl-2-(9Z-octadecenoyl)-sn-glycero-3-phosphate + ADP + H(+) [RHEA:43424]
  1-octadecanoyl-2-(4Z,7Z,10Z,13Z,16Z,19Z-docosahexaenoyl)-sn-glycerol + ATP = 1-octadecanoyl-2-(4Z,7Z,10Z,13Z,16Z,19Z-docosahexaenoyl)-sn-glycero-3-phosphate + ADP + H(+) [RHEA:40359]
  1-(9Z-octadecenoyl)-2-hexadecanoyl-sn-glycerol + ATP = 1-(9Z)-octadecenoyl-2-hexadecanoyl-sn-glycero-3-phosphate + ADP + H(+) [RHEA:43420]
  1,2-ditetradecanoyl-sn-glycerol + ATP = 1,2-ditetradecanoyl-sn-glycero-3-phosphate + ADP + H(+) [RHEA:43444]
Member: diacylglycerol kinase (ATP) (EC 2.7.1.107); alkylglycerol kinase (EC 2.7.1.93). Genes: ENSCRFG00000007235.1 (A0A8C3QPS9)
  1,2-di-(9Z-octadecenoyl)-sn-glycerol + ATP = 1,2-di-(9Z-octadecenoyl)-sn-glycero-3-phosphate + ADP + H(+) [RHEA:40327]
  a 1,2-diacyl-sn-glycerol + ATP = a 1,2-diacyl-sn-glycero-3-phosphate + ADP + H(+) [RHEA:10272]
  1-octadecanoyl-2-(5Z,8Z,11Z,14Z-eicosatetraenoyl)-sn-glycerol + ATP = 1-octadecanoyl-2-(5Z,8Z,11Z,14Z-eicosatetraenoyl)-sn-glycero-3-phosphate + ADP + H(+) [RHEA:40323]
  1,2-didecanoyl-sn-glycerol + ATP = 1,2-didecanoyl-sn-glycero-3-phosphate + ADP + H(+) [RHEA:43428]
  1-O-alkyl-2-acyl-sn-glycerol + ATP = 1-O-alkyl-2-acyl-sn-glycero-3-phosphate + ADP + H(+) [RHEA:44072]
  1-O-hexadecyl-2-acetyl-sn-glycerol + ATP = 1-O-hexadecyl-2-acetyl-sn-glycero-3-phosphate + ADP + H(+) [RHEA:41676]
  1-O-hexadecyl-sn-glycerol + ATP = 1-O-hexadecyl-sn-glycero-3-phosphate + ADP + H(+) [RHEA:41672]
  a 1-O-alkyl-sn-glycerol + ATP = a 1-O-alkyl-sn-glycero-3-phosphate + ADP + H(+) [RHEA:16937]
  1-O-hexadecyl-2-(5Z,8Z,11Z,14Z-eicosatetraenoyl)-sn-glycerol + ATP = 1-O-hexadecyl-2-(5Z,8Z,11Z,14Z-eicosatetraenoyl)-sn-glycero-3-phosphate + ADP + H(+) [RHEA:40403]
  1-hexadecanoyl-2-(9Z-octadecenoyl)-sn-glycerol + ATP = 1-hexadecanoyl-2-(9Z-octadecenoyl)-sn-glycero-3-phosphate + ADP + H(+) [RHEA:43416]
  1-O-hexadecyl-2-(9Z-octadecenoyl)-sn-glycerol + ATP = 1-O-hexadecyl-2-(9Z-octadecenoyl)-sn-glycero-3-phosphate + ADP + H(+) [RHEA:40407]
  1,2-di-(5Z,8Z,11Z,14Z)-eicosatetraenoyl-sn-glycerol + ATP = 1,2-di-(5Z,8Z,11Z,14Z)-eicosatetraenoyl-sn-glycero-3-phosphate + ADP + H(+) [RHEA:40351]
  1-eicosanoyl-2-(5Z,8Z,11Z,14Z)-eicosatetraenoyl-sn-glycerol + ATP = 1-eicosanoyl-2-(5Z,8Z,11Z,14Z)-eicosatetraenoyl-sn-glycero-3-phosphate + ADP + H(+) [RHEA:40331]
  1-hexadecanoyl-2-(5Z,8Z,11Z,14Z-eicosatetraenoyl)-sn-glycerol + ATP = 1-hexadecanoyl-2-(5Z,8Z,11Z,14Z-eicosatetraenoyl)-sn-glycero-3-phosphate + ADP + H(+) [RHEA:40335]
  1-octadecanoyl-2-(4Z,7Z,10Z,13Z,16Z,19Z-docosahexaenoyl)-sn-glycerol + ATP = 1-octadecanoyl-2-(4Z,7Z,10Z,13Z,16Z,19Z-docosahexaenoyl)-sn-glycero-3-phosphate + ADP + H(+) [RHEA:40359]
  1-octadecanoyl-2-(9Z-octadecenoyl)-sn-glycerol + ATP = 1-octadecanoyl-2-(9Z-octadecenoyl)-sn-glycero-3-phosphate + ADP + H(+) [RHEA:43424]
  1-(9Z-octadecenoyl)-2-hexadecanoyl-sn-glycerol + ATP = 1-(9Z)-octadecenoyl-2-hexadecanoyl-sn-glycero-3-phosphate + ADP + H(+) [RHEA:43420]
  1,2-ditetradecanoyl-sn-glycerol + ATP = 1,2-ditetradecanoyl-sn-glycero-3-phosphate + ADP + H(+) [RHEA:43444]

Pathway: glycerolipid metabolism (lipid metabolism) in Cyanoderma ruficeps.
